A KEGG organism pathway
Organism: Levilactobacillus suantsaii (Prokaryotes > Bacteria > Bacilli > Levilactobacillus)
Genes are placed on KEGG's reference pathway by orthology. The organism may not use every step.
Only part of this genome's gene assignments is listed here.

[Genes]
* rplA (H3M12_06090): large subunit ribosomal protein L1 [K02863]
* rplK (H3M12_06085): large subunit ribosomal protein L11 [K02867]
* rplM (H3M12_11180): large subunit ribosomal protein L13 [K02871]
* rplN (H3M12_11290): large subunit ribosomal protein L14 [K02874]
* rplO (H3M12_11245): large subunit ribosomal protein L15 [K02876]
* rplP (H3M12_11305): large subunit ribosomal protein L16 [K02878]
* rplQ (H3M12_11205): large subunit ribosomal protein L17 [K02879]
* rplR (H3M12_11260): large subunit ribosomal protein L18 [K02881]
* rplS (H3M12_09750): large subunit ribosomal protein L19 [K02884]
* rplT (H3M12_10220): large subunit ribosomal protein L20 [K02887]
* rplU (H3M12_09980): large subunit ribosomal protein L21 [K02888]
* rplV (H3M12_11315): large subunit ribosomal protein L22 [K02890]
* rplW (H3M12_11330): large subunit ribosomal protein L23 [K02892]
* rplX (H3M12_11285): large subunit ribosomal protein L24 [K02895]
* rpmA (H3M12_09970): large subunit ribosomal protein L27 [K02899]
* rpmC (H3M12_11300): large subunit ribosomal protein L29 [K02904]
* rplC (H3M12_11340): large subunit ribosomal protein L3 [K02906]
* rpmD (H3M12_11250): large subunit ribosomal protein L30 [K02907]
* rpmF (H3M12_10170): large subunit ribosomal protein L32 [K02911]
* rpmG (H3M12_06070): large subunit ribosomal protein L33 [K02913]
* rpmG (H3M12_10070): large subunit ribosomal protein L33 [K02913]
* rpmH (H3M12_03460): large subunit ribosomal protein L34 [K02914]
* rpmI (H3M12_10225): large subunit ribosomal protein L35 [K02916]
* rpmJ (H3M12_11225): large subunit ribosomal protein L36 [K02919]
* rplD (H3M12_11335): large subunit ribosomal protein L4 [K02926]
* rplE (H3M12_11280): large subunit ribosomal protein L5 [K02931]
* rplF (H3M12_11265): large subunit ribosomal protein L6 [K02933]
* rplL (H3M12_06100): large subunit ribosomal protein L7/L12 [K02935]
* rplI (H3M12_03545): large subunit ribosomal protein L9 [K02939]
* rpsA (H3M12_09015): small subunit ribosomal protein S1 [K02945]
* rpsJ (H3M12_11345): small subunit ribosomal protein S10 [K02946]
* rpsK (H3M12_11215): small subunit ribosomal protein S11 [K02948]
* rpsL (H3M12_11365): small subunit ribosomal protein S12 [K02950]
* rpsM (H3M12_11220): small subunit ribosomal protein S13 [K02952]
* rpsO (H3M12_08340): small subunit ribosomal protein S15 [K02956]
* rpsP (H3M12_09770): small subunit ribosomal protein S16 [K02959]
* rpsQ (H3M12_11295): small subunit ribosomal protein S17 [K02961]
* rpsS (H3M12_11320): small subunit ribosomal protein S19 [K02965]
* rpsB (H3M12_08570): small subunit ribosomal protein S2 [K02967]
* rpsC (H3M12_11310): small subunit ribosomal protein S3 [K02982]
* rpsD (H3M12_10905): small subunit ribosomal protein S4 [K02986]
* rpsE (H3M12_11255): small subunit ribosomal protein S5 [K02988]
* rpsG (H3M12_11360): small subunit ribosomal protein S7 [K02992]
* rpsH (H3M12_11270): small subunit ribosomal protein S8 [K02994]
* rpsI (H3M12_11175): small subunit ribosomal protein S9 [K02996]

The pathway described above: Ribosome - Levilactobacillus suantsaii
KEGG pathway lsua03010
Class: Genetic Information Processing > Translation
